Glycolysis / Gluconeogenesis - Leptopilina boulardi
KEGG pathway lbd00010
Organism: Leptopilina boulardi (Eukaryotes > Animals > Insects > Hymenoptera)
The steps and any description are KEGG's general ones. This genome's genes are matched to them by orthology.
Only part of this genome's gene assignments is listed here.
Class: Metabolism > Carbohydrate metabolism

Glycolysis (Embden-Meyerhof pathway), glucose => pyruvate (module M00001, complete in this genome):
(1) alpha-D-Glucose => alpha-D-Glucose 6-phosphate. ATP + alpha-D-Glucose <=> ADP + alpha-D-Glucose 6-phosphate (R01786, EC 2.7.1.1). Catalysed by hexokinase: 127286325. Alternatively: alpha-D-Glucose + ADP <=> alpha-D-Glucose 6-phosphate + AMP (R09085, EC 2.7.1.147). Catalysed by ADP-dependent glucokinase: 127285409.
(2) alpha-D-Glucose 6-phosphate <=> D-Fructose 6-phosphate (R13199, EC 5.3.1.9). Catalysed by glucose-6-phosphate isomerase: Pgi (127283978).
(3) D-Fructose 6-phosphate => D-Fructose 1,6-bisphosphate. ATP + D-Fructose 6-phosphate <=> ADP + D-Fructose 1,6-bisphosphate (R00756, EC 2.7.1.11). Catalysed by 6-phosphofructokinase 1: Pfk (127283173).
(4) D-Fructose 1,6-bisphosphate <=> Glycerone phosphate + D-Glyceraldehyde 3-phosphate (R01068, EC 4.1.2.13). Catalysed by fructose-bisphosphate aldolase, class I: 127280519, 127280520.
(5) Glycerone phosphate <=> D-Glyceraldehyde 3-phosphate. D-Glyceraldehyde 3-phosphate <=> Glycerone phosphate (R01015, EC 5.3.1.1). Catalysed by triosephosphate isomerase (TIM): Tpi (127282296).
(6) D-Glyceraldehyde 3-phosphate <=> 3-Phospho-D-glyceroyl phosphate. Reaction R01061 or R01063.
(7) 3-Phospho-D-glyceroyl phosphate <=> 3-Phospho-D-glycerate. ATP + 3-Phospho-D-glycerate <=> ADP + 3-Phospho-D-glyceroyl phosphate (R01512, EC 2.7.2.3). Catalysed by phosphoglycerate kinase: Pgk (127281790).
(8) 3-Phospho-D-glycerate <=> 2-Phospho-D-glycerate. 2-Phospho-D-glycerate <=> 3-Phospho-D-glycerate (R01518, EC 5.4.2.11). Catalysed by 2,3-bisphosphoglycerate-dependent phosphoglycerate mutase: Pglym78 (127287000).
(9) 2-Phospho-D-glycerate <=> Phosphoenolpyruvate. 2-Phospho-D-glycerate <=> Phosphoenolpyruvate + H2O (R00658, EC 4.2.1.11). Catalysed by enolase 1/2/3: Eno (127280306).
(10) Phosphoenolpyruvate => Pyruvate. ATP + Pyruvate <=> ADP + Phosphoenolpyruvate (R00200, EC 2.7.1.40). Catalysed by pyruvate kinase: 127287152.

Gluconeogenesis, oxaloacetate => fructose-6P (module M00003, complete in this genome):
(1) Oxaloacetate => Phosphoenolpyruvate. GTP + Oxaloacetate <=> GDP + Phosphoenolpyruvate + CO2 (R00431, EC 4.1.1.32). Catalysed by phosphoenolpyruvate carboxykinase (GTP): 127284620. Alternatively: ITP + Oxaloacetate <=> IDP + Phosphoenolpyruvate + CO2 (R00726, EC 4.1.1.32). Catalysed by phosphoenolpyruvate carboxykinase (GTP): 127284620.
(2) Phosphoenolpyruvate <=> 2-Phospho-D-glycerate. Reaction R00658 (Eno), as in step 9 of module M00001.
(3) 2-Phospho-D-glycerate <=> 3-Phospho-D-glycerate. Reaction R01518 (Pglym78), as in step 8 of module M00001.
(4) 3-Phospho-D-glycerate <=> 3-Phospho-D-glyceroyl phosphate. Reaction R01512 (Pgk), as in step 7 of module M00001.
(5) 3-Phospho-D-glyceroyl phosphate <=> D-Glyceraldehyde 3-phosphate. Reaction R01061 or R01063.
(6) D-Glyceraldehyde 3-phosphate <=> Glycerone phosphate. Reaction R01015 (Tpi), as in step 5 of module M00001.
(7) Glycerone phosphate + D-Glyceraldehyde 3-phosphate <=> D-Fructose 1,6-bisphosphate. Reaction R01068 (127280519, 127280520), as in step 4 of module M00001.
(8) D-Fructose 1,6-bisphosphate => D-Fructose 6-phosphate. D-Fructose 1,6-bisphosphate + H2O <=> D-Fructose 6-phosphate + Orthophosphate (R00762, EC 3.1.3.11). Catalysed by fructose-1,6-bisphosphatase I: fbp (127278894).

Pyruvate oxidation, pyruvate => acetyl-CoA (module M00307, complete in this genome):
(1) Pyruvate + Thiamin diphosphate => 2-(alpha-Hydroxyethyl)thiamine diphosphate. Pyruvate + Thiamin diphosphate <=> 2-(alpha-Hydroxyethyl)thiamine diphosphate + CO2 (R00014, EC 1.2.4.1). Catalysed by pyruvate dehydrogenase E1 component subunit alpha: 127280676; pyruvate dehydrogenase E1 component subunit beta: Pdhb (127289952).
(2) 2-(alpha-Hydroxyethyl)thiamine diphosphate + Enzyme N6-(lipoyl)lysine <=> [Dihydrolipoyllysine-residue acetyltransferase] S-acetyldihydrolipoyllysine + Thiamin diphosphate (R03270, EC 1.2.4.1). Catalysed by pyruvate dehydrogenase E1 component subunit alpha: 127280676; pyruvate dehydrogenase E1 component subunit beta: Pdhb.
(3) [Dihydrolipoyllysine-residue acetyltransferase] S-acetyldihydrolipoyllysine <=> Acetyl-CoA + Enzyme N6-(dihydrolipoyl)lysine. Acetyl-CoA + Enzyme N6-(dihydrolipoyl)lysine <=> CoA + [Dihydrolipoyllysine-residue acetyltransferase] S-acetyldihydrolipoyllysine (R02569, EC 2.3.1.12). Catalysed by pyruvate dehydrogenase E2 component (dihydrolipoyllysine-residue acetyltransferase): 127281219, muc (127290629).
Alternative to steps 1-3: Pyruvate => Acetyl-CoA. Pyruvate + CoA + NAD+ <=> Acetyl-CoA + CO2 + NADH + H+ (R00209, EC 1.2.1.104). Catalysed by pyruvate dehydrogenase E1 component subunit alpha: 127280676; pyruvate dehydrogenase E1 component subunit beta: Pdhb; dihydrolipoyl dehydrogenase: 127288711; pyruvate dehydrogenase E2 component (dihydrolipoyllysine-residue acetyltransferase): 127281219, muc.
(4) Enzyme N6-(dihydrolipoyl)lysine <=> Enzyme N6-(lipoyl)lysine. Enzyme N6-(dihydrolipoyl)lysine + NAD+ <=> Enzyme N6-(lipoyl)lysine + NADH + H+ (R07618, EC 1.8.1.4). Catalysed by dihydrolipoyl dehydrogenase: 127288711.

Further reactions:
alpha-D-Glucose <=> beta-D-Glucose (R01602, EC 5.1.3.3). Catalysed by aldose 1-epimerase: 127280984.
beta-D-Glucose => beta-D-Glucose 6-phosphate. ATP + beta-D-Glucose <=> ADP + beta-D-Glucose 6-phosphate (R01600, EC 2.7.1.1). Catalysed by hexokinase: 127286325.
beta-D-Glucose <=> beta-D-Glucose 6-phosphate. beta-D-Glucose + ADP <=> beta-D-Glucose 6-phosphate + AMP (R09086, EC 2.7.1.147). Catalysed by ADP-dependent glucokinase: 127285409.
alpha-D-Glucose 6-phosphate <=> beta-D-Glucose 6-phosphate (R02739, EC 5.1.3.15, 5.3.1.9). Catalysed by glucose-6-phosphate 1-epimerase: 127290662; glucose-6-phosphate isomerase: Pgi.
alpha-D-Glucose 6-phosphate <=> beta-D-Fructose 6-phosphate (R02740, EC 5.3.1.9). Catalysed by glucose-6-phosphate isomerase: Pgi.
2,3-Bisphospho-D-glycerate => 2-Phospho-D-glycerate. 2,3-Bisphospho-D-glycerate + H2O <=> 2-Phospho-D-glycerate + Orthophosphate (R09532, EC 3.1.3.80). Catalysed by multiple inositol-polyphosphate phosphatase / 2,3-bisphosphoglycerate 3-phosphatase: Mipp1 (127279684).
Acetate => Acetyl-CoA. ATP + Acetate + CoA <=> AMP + Diphosphate + Acetyl-CoA (R00235, EC 6.2.1.1). Catalysed by acetyl-CoA synthetase: AcCoAS (127290798).
Acetaldehyde <=> Acetate. Acetaldehyde + NAD+ + H2O <=> Acetate + NADH + H+ (R00710, EC 1.2.1.3). Catalysed by aldehyde dehydrogenase (NAD+): Aldh (127285881), 127287725, 127287726; aldehyde dehydrogenase family 7 member A1: Aldh7A1 (127286029).
Acetaldehyde <=> Acetate. Acetaldehyde + NADP+ + H2O <=> Acetate + NADPH + H+ (R00711, EC 1.2.1.5). Catalysed by aldehyde dehydrogenase (NAD(P)+): Aldh-III (127277297).
(S)-Lactate <=> Pyruvate. (S)-Lactate + NAD+ <=> Pyruvate + NADH + H+ (R00703, EC 1.1.1.27). Catalysed by L-lactate dehydrogenase: 127281947, 127281948.
Ethanol <=> Acetaldehyde. Ethanol + NADP+ <=> Acetaldehyde + NADPH + H+ (R00746, EC 1.1.1.2). Catalysed by alcohol dehydrogenase (NADP+): 127281198, 127285276, 127287426.
Ethanol <=> Acetaldehyde. Ethanol + NAD+ <=> Acetaldehyde + NADH + H+ (R00754, EC 1.1.1.1). Catalysed by S-(hydroxymethyl)glutathione dehydrogenase / alcohol dehydrogenase: Fdh (127280729).
D-Glucose 1-phosphate <=> alpha-D-Glucose 6-phosphate (R00959, EC 5.4.2.2). Catalysed by phosphoglucomutase: Pgm1 (127289875); phosphoglucomutase / phosphopentomutase: Pgm2a (127277728).

Modules complete in this genome:
Glycolysis, core module involving three-carbon compounds (M00002)
Gluconeogenesis, oxaloacetate => fructose-6P (M00003)
Glycolysis (Embden-Meyerhof pathway), glucose => pyruvate (M00001)
Pyruvate oxidation, pyruvate => acetyl-CoA (M00307)
